One subsystem of EMBL GEMs Thermosulfidibacter takaii ABI70S6, a genome-scale metabolic model of Thermosulfidibacter takaii ABI70S6: 93 reactions and 31 genes.
The model file names no subsystems; reactions are grouped by the subsystem or pathway that their identifiers have in BiGG, VMH, KEGG or MetaCyc, so a group may be only a fragment of its pathway.

- Acetoacetyl-ACP + H+ + NADPH <-> (3R)-3-Hydroxyacyl-[acyl-carrier protein] + NADP+ in the cytosol. 3-oxoacyl-[acyl-carrier-protein] reductase (n-C4:0) (EC 1.1.1.100), encoded by WP_068550104.1 or WP_068550128.1.
- (3R)-3-Hydroxyacyl-[acyl-carrier protein] -> But-2-enoyl-[acyl-carrier protein] + H2O in the cytosol. 3-hydroxyacyl-[acyl-carrier-protein] dehydratase (n-C4:0) (EC 4.2.1.58), encoded by WP_068550622.1.
- But-2-enoyl-[acyl-carrier protein] + H+ + NADH -> Butyryl-ACP (n-C4:0ACP) + NAD+ in the cytosol. Enoyl-[acyl-carrier-protein] reductase (NADH) (n-C4:0) (EC 2.3.1.-), encoded by WP_068550106.1.
- Butyryl-ACP (n-C4:0ACP) + H+ + Malonyl-[acyl-carrier protein] -> 3-Oxohexanoyl-[acyl-carrier protein] + Acyl carrier protein + CO2 in the cytosol. 3-oxoacyl-[acyl-carrier-protein] synthase (n-C6:0) (EC 2.3.1.86), encoded by WP_068550102.1 or WP_068550107.1.
- 3-Oxohexanoyl-[acyl-carrier protein] + H+ + NADPH <-> (R)-3-Hydroxyhexanoyl-[acyl-carrier protein] + NADP+ in the cytosol. 3-oxoacyl-[acyl-carrier-protein] reductase (n-C6:0) (EC 2.3.1.86), encoded by WP_068550104.1 or WP_068550128.1.
- (R)-3-Hydroxyhexanoyl-[acyl-carrier protein] -> H2O + Trans-Hex-2-enoyl-[acyl-carrier protein] in the cytosol. 3-hydroxyacyl-[acyl-carrier-protein] dehydratase (n-C6:0) (EC 4.2.1.59), encoded by WP_068550622.1.
- H+ + NADH + Trans-Hex-2-enoyl-[acyl-carrier protein] -> Hexanoyl-ACP (n-C6:0ACP) + NAD+ in the cytosol. Enoyl-[acyl-carrier-protein] reductase (NADH) (n-C6:0) (EC 2.3.1.-), encoded by WP_068550106.1.
- H+ + Hexanoyl-ACP (n-C6:0ACP) + Malonyl-[acyl-carrier protein] -> 3-Oxooctanoyl-[acyl-carrier protein] + Acyl carrier protein + CO2 in the cytosol. 3-oxoacyl-[acyl-carrier-protein] synthase (n-C8:0) (EC 2.3.1.86), encoded by WP_068550102.1 or WP_068550107.1.
- 3-Oxooctanoyl-[acyl-carrier protein] + H+ + NADPH <-> (R)-3-Hydroxyoctanoyl-[acyl-carrier protein] + NADP+ in the cytosol. 3-oxoacyl-[acyl-carrier-protein] reductase (n-C8:0) (EC 2.3.1.86), encoded by WP_068550104.1 or WP_068550128.1.
- (R)-3-Hydroxyoctanoyl-[acyl-carrier protein] -> H2O + Trans-Oct-2-enoyl-[acyl-carrier protein] in the cytosol. 3-hydroxyacyl-[acyl-carrier-protein] dehydratase (n-C8:0) (EC 4.2.1.59), encoded by WP_068550622.1.
- H+ + NADH + Trans-Oct-2-enoyl-[acyl-carrier protein] -> NAD+ + Octanoyl-ACP (n-C8:0ACP) in the cytosol. Enoyl-[acyl-carrier-protein] reductase (NADH) (n-C8:0) (EC 2.3.1.-), encoded by WP_068550106.1.
- H+ + Malonyl-[acyl-carrier protein] + Octanoyl-ACP (n-C8:0ACP) -> 3-Oxodecanoyl-[acyl-carrier protein] + Acyl carrier protein + CO2 in the cytosol. 3-oxoacyl-[acyl-carrier-protein] synthase (n-C10:0) (EC 2.3.1.86), encoded by WP_068550102.1 or WP_068550107.1.
- 3-Oxodecanoyl-[acyl-carrier protein] + H+ + NADPH <-> (R)-3-Hydroxydecanoyl-[acyl-carrier protein] + NADP+ in the cytosol. 3-oxoacyl-[acyl-carrier-protein] reductase (n-C10:0) (EC 2.3.1.86), encoded by WP_068550104.1 or WP_068550128.1.
- (R)-3-Hydroxydecanoyl-[acyl-carrier protein] -> H2O + Trans-Dec-2-enoyl-[acyl-carrier protein] in the cytosol. 3-hydroxyacyl-[acyl-carrier-protein] dehydratase (n-C10:0) (EC 4.2.1.59), encoded by WP_068550622.1.
- H+ + NADH + Trans-Dec-2-enoyl-[acyl-carrier protein] -> Decanoyl-ACP (n-C10:0ACP) + NAD+ in the cytosol. Enoyl-[acyl-carrier-protein] reductase (NADH) (n-C10:0) (EC 2.3.1.-), encoded by WP_068550106.1.
- Decanoyl-ACP (n-C10:0ACP) + H+ + Malonyl-[acyl-carrier protein] -> 3-Oxododecanoyl-[acyl-carrier protein] + Acyl carrier protein + CO2 in the cytosol. 3-oxoacyl-[acyl-carrier-protein] synthase (n-C12:0) (EC 2.3.1.86), encoded by WP_068550102.1 or WP_068550107.1.
- 3-Oxododecanoyl-[acyl-carrier protein] + H+ + NADPH <-> (R)-3-Hydroxydodecanoyl-[acyl-carrier protein] + NADP+ in the cytosol. 3-oxoacyl-[acyl-carrier-protein] reductase (n-C12:0) (EC 2.3.1.86), encoded by WP_068550104.1 or WP_068550128.1.
- (R)-3-Hydroxydodecanoyl-[acyl-carrier protein] -> H2O + Trans-Dodec-2-enoyl-[acyl-carrier protein] in the cytosol. 3-hydroxyacyl-[acyl-carrier-protein] dehydratase (n-C12:0) (EC 4.2.1.59), encoded by WP_068550622.1.
- H+ + NADH + Trans-Dodec-2-enoyl-[acyl-carrier protein] -> Dodecanoyl-ACP (n-C12:0ACP) + NAD+ in the cytosol. Enoyl-[acyl-carrier-protein] reductase (NADH) (n-C12:0) (EC 2.3.1.-), encoded by WP_068550106.1.
- Dodecanoyl-ACP (n-C12:0ACP) + H+ + Malonyl-[acyl-carrier protein] -> 3-Oxotetradecanoyl-[acyl-carrier protein] + Acyl carrier protein + CO2 in the cytosol. 3-oxoacyl-[acyl-carrier-protein] synthase (n-C14:0) (EC 2.3.1.86), encoded by WP_068550102.1 or WP_068550107.1.
- 3-Oxotetradecanoyl-[acyl-carrier protein] + H+ + NADPH <-> (R)-3-Hydroxytetradecanoyl-[acyl-carrier protein] + NADP+ in the cytosol. 3-oxoacyl-[acyl-carrier-protein] reductase (n-C14:0) (EC 2.3.1.86), encoded by WP_068550104.1 or WP_068550128.1.
- (R)-3-Hydroxytetradecanoyl-[acyl-carrier protein] -> H2O + Trans-Tetradec-2-enoyl-[acyl-carrier protein] in the cytosol. 3-hydroxyacyl-[acyl-carrier-protein] dehydratase (n-C14:0) (EC 4.2.1.59), encoded by WP_068550622.1.
- H+ + NADH + Trans-Tetradec-2-enoyl-[acyl-carrier protein] -> Myristoyl-ACP (n-C14:0ACP) + NAD+ in the cytosol. Enoyl-[acyl-carrier-protein] reductase (NADH) (n-C14:0) (EC 2.3.1.-), encoded by WP_068550106.1.
- H+ + Malonyl-[acyl-carrier protein] + Myristoyl-ACP (n-C14:0ACP) -> 3-Oxohexadecanoyl-[acyl-carrier protein] + Acyl carrier protein + CO2 in the cytosol. 3-oxoacyl-[acyl-carrier-protein] synthase (n-C16:0) (EC 2.3.1.86), encoded by WP_068550102.1 or WP_068550107.1.
- 3-Oxohexadecanoyl-[acyl-carrier protein] + H+ + NADPH <-> R-3-hydroxypalmitoyl-[acyl-carrier protein] + NADP+ in the cytosol. 3-oxoacyl-[acyl-carrier-protein] reductase (n-C16:0) (EC 2.3.1.86), encoded by WP_068550104.1 or WP_068550128.1.
- R-3-hydroxypalmitoyl-[acyl-carrier protein] -> H2O + Trans-Hexadec-2-enoyl-[acyl-carrier protein] in the cytosol. 3-hydroxyacyl-[acyl-carrier-protein] dehydratase (n-C16:0) (EC 4.2.1.59), encoded by WP_068550622.1.
- H+ + NADH + Trans-Hexadec-2-enoyl-[acyl-carrier protein] -> NAD+ + Palmitoyl-ACP (n-C16:0ACP) in the cytosol. Enoyl-[acyl-carrier-protein] reductase (NADH) (n-C16:0) (EC 1.3.1.9), encoded by WP_068550106.1.
- H+ + Malonyl-[acyl-carrier protein] + Palmitoyl-ACP (n-C16:0ACP) -> 3-Oxooctadecanoyl-[acyl-carrier protein] + Acyl carrier protein + CO2 in the cytosol. 3-oxoacyl-[acyl-carrier-protein] synthase (n-C18:0) (EC 2.3.1.41), encoded by WP_068550102.1 or WP_068550107.1.
- 3-Oxooctadecanoyl-[acyl-carrier protein] + H+ + NADPH <-> (R)-3-Hydroxyoctadecanoyl-[acyl-carrier protein] + NADP+ in the cytosol. 3-oxoacyl-[acyl-carrier-protein] reductase (n-C18:0) (EC 1.1.1.100), encoded by WP_068550104.1 or WP_068550128.1.
- (R)-3-Hydroxyoctadecanoyl-[acyl-carrier protein] -> H2O + Trans-octadec-2-enoyl-[acyl-carrier protein] in the cytosol. 3-hydroxyacyl-[acyl-carrier-protein] dehydratase (n-C18:0) (EC 4.2.1.61), encoded by WP_068550622.1.
- H+ + NADH + Trans-octadec-2-enoyl-[acyl-carrier protein] -> NAD+ + Octadecanoyl-ACP (n-C18:0ACP) in the cytosol. Enoyl-[acyl-carrier-protein] reductase (NADH) (n-C18:0) (EC 1.3.1.9), encoded by WP_068550106.1.
- Acyl carrier protein + ATP + Tetradecenoate (n-C14:1) -> AMP + Diphosphate + Cis-tetradec-7-enoyl-[acyl-carrier protein] (n-C14:1) in the cytosol. Acyl-[acyl-carrier-protein] synthetase  (n-C14:1) (EC 6.2.1.20), no gene assigned.
- H+ + Malonyl-[acyl-carrier protein] + Cis-tetradec-7-enoyl-[acyl-carrier protein] (n-C14:1) -> 3-oxo-cis-palm-9-eoyl-[acyl-carrier protein] + Acyl carrier protein + CO2 in the cytosol. 3-oxoacyl-[acyl-carrier-protein] synthase (n-C16:1) (EC 2.3.1.41), encoded by WP_068550102.1 or WP_068550107.1.
- 3-oxo-cis-palm-9-eoyl-[acyl-carrier protein] + H+ + NADPH -> (R)-3-hydroxy-cis-palm-9-eoyl-[acyl-carrier protein] + NADP+ in the cytosol. 3-oxoacyl-[acyl-carrier-protein] reductase (n-C16:1) (EC 1.1.1.100), encoded by WP_068550104.1 or WP_068550128.1.
- (R)-3-hydroxy-cis-palm-9-eoyl-[acyl-carrier protein] -> H2O + Trans-3-cis-9-palmitoleoyl-[acyl-carrier protein] in the cytosol. 3-hydroxyacyl-[acyl-carrier-protein] dehydratase (n-C16:1) (EC 4.2.1.61), encoded by WP_068550622.1.
- H+ + NADH + Trans-3-cis-9-palmitoleoyl-[acyl-carrier protein] -> Cis-hexadec-9-enoyl-[acyl-carrier protein] (n-C16:1) + NAD+ in the cytosol. Enoyl-[acyl-carrier-protein] reductase (NADH) (n-C16:1) (EC 1.3.1.9), encoded by WP_068550106.1.
- H+ + Cis-hexadec-9-enoyl-[acyl-carrier protein] (n-C16:1) + Malonyl-[acyl-carrier protein] -> 3-oxo-cis-vacc-11-enoyl-[acyl-carrier protein] + Acyl carrier protein + CO2 in the cytosol. 3-oxoacyl-[acyl-carrier-protein] synthase (n-C18:1) (EC 2.3.1.179), encoded by WP_068550102.1 or WP_068550107.1.
- 3-oxo-cis-vacc-11-enoyl-[acyl-carrier protein] + H+ + NADPH -> (R)-3-hydroxy-cis-vacc-11-enoyl-[acyl-carrier protein] + NADP+ in the cytosol. 3-oxoacyl-[acyl-carrier-protein] reductase (n-C18:1) (EC 1.1.1.100), encoded by WP_068550104.1 or WP_068550128.1.
- (R)-3-hydroxy-cis-vacc-11-enoyl-[acyl-carrier protein] -> H2O + Trans-3-cis-11-vacceoyl-[acyl-carrier protein] in the cytosol. 3-hydroxyacyl-[acyl-carrier-protein] dehydratase (n-C18:1) (EC 4.2.1.61), encoded by WP_068550622.1.
- H+ + NADH + Trans-3-cis-11-vacceoyl-[acyl-carrier protein] -> NAD+ + Cis-octadec-11-enoyl-[acyl-carrier protein] (n-C18:1) in the cytosol. Enoyl-[acyl-carrier-protein] reductase (NADH) (n-C18:1) (EC 1.3.1.9), encoded by WP_068550106.1.
- Trans-Dec-2-enoyl-[acyl-carrier protein] <-> Cis-dec-3-enoyl-[acyl-carrier protein] (n-C10:1) in the cytosol. Trans-2-decenoyl-ACP isomerase, encoded by WP_068550622.1.
- Cis-dec-3-enoyl-[acyl-carrier protein] (n-C10:1) + H+ + Malonyl-[acyl-carrier protein] -> 3-oxo-cis-dodec-5-enoyl-[acyl-carrier protein] + Acyl carrier protein + CO2 in the cytosol. 3-oxoacyl-[acyl-carrier-protein] synthase (n-C12:1) (EC 2.3.1.41), encoded by WP_068550102.1 or WP_068550107.1.
- 3-oxo-cis-dodec-5-enoyl-[acyl-carrier protein] + H+ + NADPH -> (R)-3-hydroxy-cis-dodec-5-enoyl-[acyl-carrier protein] + NADP+ in the cytosol. 3-oxoacyl-[acyl-carrier-protein] reductase (n-C12:1) (EC 1.1.1.100), encoded by WP_068550104.1 or WP_068550128.1.
- (R)-3-hydroxy-cis-dodec-5-enoyl-[acyl-carrier protein] -> H2O + Trans-3-cis-5-dodecenoyl-[acyl-carrier protein] in the cytosol. 3-hydroxyacyl-[acyl-carrier-protein] dehydratase (n-C12:1) (EC 4.2.1.61), encoded by WP_068550622.1.
- H+ + NADH + Trans-3-cis-5-dodecenoyl-[acyl-carrier protein] -> Cis-dodec-5-enoyl-[acyl-carrier protein] (n-C12:1) + NAD+ in the cytosol. Enoyl-[acyl-carrier-protein] reductase (NADH) (n-C12:1) (EC 1.3.1.9), encoded by WP_068550106.1.
- Cis-dodec-5-enoyl-[acyl-carrier protein] (n-C12:1) + H+ + Malonyl-[acyl-carrier protein] -> 3-oxo-cis-myristol-7-eoyl-[acyl-carrier protein] + Acyl carrier protein + CO2 in the cytosol. 3-oxoacyl-[acyl-carrier-protein] synthase (n-C14:1) (EC 2.3.1.41), encoded by WP_068550102.1 or WP_068550107.1.
- 3-oxo-cis-myristol-7-eoyl-[acyl-carrier protein] + H+ + NADPH -> (R)-3-hydroxy-cis-myristol-7-eoyl-[acyl-carrier protein] + NADP+ in the cytosol. 3-oxoacyl-[acyl-carrier-protein] reductase (n-C14:1) (EC 1.1.1.100), encoded by WP_068550104.1 or WP_068550128.1.
- (R)-3-hydroxy-cis-myristol-7-eoyl-[acyl-carrier protein] -> H2O + Trans-3-cis-7-myristoleoyl-[acyl-carrier protein] in the cytosol. 3-hydroxyacyl-[acyl-carrier-protein] dehydratase (n-C14:1) (EC 4.2.1.61), encoded by WP_068550622.1.
- H+ + NADH + Trans-3-cis-7-myristoleoyl-[acyl-carrier protein] -> NAD+ + Cis-tetradec-7-enoyl-[acyl-carrier protein] (n-C14:1) in the cytosol. Enoyl-[acyl-carrier-protein] reductase (NADH) (n-C14:1) (EC 1.3.1.9), encoded by WP_068550106.1.
- 2 D-Alanine + ATP <-> ADP + D-Alanyl-D-alanine + H+ + Phosphate in the cytosol. D-alanine-D-alanine ligase (reversible) (EC 6.3.2.4), encoded by WP_068549840.1.
- D-Alanyl-D-alanine + ATP + UDP-N-acetylmuramoyl-L-alanyl-D-gamma-glutamyl-meso-2,6-diaminopimelate -> ADP + H+ + Phosphate + UDP-N-acetylmuramoyl-L-alanyl-D-glutamyl-meso-2,6-diaminopimeloyl-D-alanyl-D-alanine in the cytosol. UDP-N-acetylmuramoyl-L-alanyl-D-glutamyl-meso-2,6-diaminopimeloyl-D-alanyl-D-alanine synthetase (EC 6.3.2.10), encoded by WP_068549846.1.
- Undecaprenyl phosphate + UDP-N-acetylmuramoyl-L-alanyl-D-glutamyl-meso-2,6-diaminopimeloyl-D-alanyl-D-alanine -> Undecaprenyl-diphospho-N-acetylmuramoyl-L-alanyl-D-glutamyl-meso-2,6-diaminopimeloyl-D-alanyl-D-alanine + UMP in the cytosol. Phospho-N-acetylmuramoyl-pentapeptide-transferase (meso-2,6-diaminopimelate) (EC 2.7.8.13), encoded by WP_068549845.1.
- UDP-N-acetyl-D-glucosamine + Undecaprenyl-diphospho-N-acetylmuramoyl-L-alanyl-D-glutamyl-meso-2,6-diaminopimeloyl-D-alanyl-D-alanine -> H+ + Undecaprenyl-diphospho-N-acetylmuramoyl-(N-acetylglucosamine)-L-ala-D-glu-meso-2,6-diaminopimeloyl-D-ala-D-ala + UDP in the cytosol. UDP-N-acetylglucosamine-N-acetylmuramyl-(pentapeptide)pyrophosphoryl-undecaprenol N-acetylglucosamine transferase (EC 2.4.1.227), encoded by WP_068549843.1.
- ATP [cytosol] + CoA [cytosol] + Decanoate (n-C10:0) [periplasm] + H+ [periplasm] -> AMP [cytosol] + Decanoyl-CoA (n-C10:0CoA) [cytosol] + H+ [cytosol] + Diphosphate [cytosol]. Fatty-acid-CoA ligase (decanoate transport via vectoral Co-A coupling), encoded by WP_068548793.1.
- ATP [cytosol] + CoA [cytosol] + Dodecanoate (n-C12:0) [periplasm] + H+ [periplasm] -> AMP [cytosol] + Dodecanoyl-CoA (n-C12:0CoA) [cytosol] + H+ [cytosol] + Diphosphate [cytosol]. Fatty-acid-CoA ligase (dodecanoate transport via vectoral Co-A coupling), encoded by WP_068548793.1.
- ATP [cytosol] + CoA [cytosol] + H+ [periplasm] + Tetradecanoate (n-C14:0) [periplasm] -> AMP [cytosol] + H+ [cytosol] + Diphosphate [cytosol] + Tetradecanoyl-CoA (n-C14:0CoA) [cytosol]. Fatty-acid-CoA ligase (tetradecanoate transport via vectoral Co-A coupling), encoded by WP_068548793.1.
- ATP [cytosol] + CoA [cytosol] + H+ [periplasm] + Tetradecenoate (n-C14:1) [periplasm] -> AMP [cytosol] + H+ [cytosol] + Diphosphate [cytosol] + Tetradecenoyl-CoA (n-C14:1CoA) [cytosol]. Fatty-acid-CoA ligase (tetradecenoate transport via vectoral Co-A coupling), encoded by WP_068548793.1.
- ATP [cytosol] + CoA [cytosol] + H+ [periplasm] + Hexadecanoate (n-C16:0) [periplasm] -> AMP [cytosol] + H+ [cytosol] + Palmitoyl-CoA (n-C16:0CoA) [cytosol] + Diphosphate [cytosol]. Fatty-acid-CoA ligase (hexadecanoate transport via vectoral Co-A coupling), encoded by WP_068548793.1.
- ATP [cytosol] + CoA [cytosol] + H+ [periplasm] + Hexadecenoate (n-C16:1) [periplasm] -> AMP [cytosol] + H+ [cytosol] + Hexadecenoyl-CoA (n-C16:1CoA) [cytosol] + Diphosphate [cytosol]. Fatty-acid-CoA ligase (hexadecenoate transport via vectoral Co-A coupling), encoded by WP_068548793.1.
- ATP [cytosol] + CoA [cytosol] + H+ [periplasm] + Octadecanoate (n-C18:0) [periplasm] -> AMP [cytosol] + H+ [cytosol] + Diphosphate [cytosol] + Stearoyl-CoA (n-C18:0CoA) [cytosol]. Fatty-acid-CoA ligase (octadecanoate transport via vectoral Co-A coupling), encoded by WP_068548793.1.
- ATP [cytosol] + CoA [cytosol] + H+ [periplasm] + Octadecenoate (n-C18:1) [periplasm] -> AMP [cytosol] + H+ [cytosol] + Octadecenoyl-CoA (n-C18:1CoA) [cytosol] + Diphosphate [cytosol]. Fatty-acid-CoA ligase (octadecenoate transport via vectoral Co-A coupling), encoded by WP_068548793.1.
- ATP [cytosol] + CoA [cytosol] + H+ [periplasm] + Hexanoate (n-C6:0) [periplasm] -> AMP [cytosol] + H+ [cytosol] + Hexanoyl-CoA (n-C6:0CoA) [cytosol] + Diphosphate [cytosol]. Fatty-acid-CoA ligase (hexanoate transport via vectoral Co-A coupling), encoded by WP_068548793.1.
- ATP [cytosol] + CoA [cytosol] + H+ [periplasm] + Octanoate (n-C8:0) [periplasm] -> AMP [cytosol] + H+ [cytosol] + Octanoyl-CoA (n-C8:0CoA) [cytosol] + Diphosphate [cytosol]. Fatty-acid-CoA ligase (octanoate transport via vectoral Co-A coupling), encoded by WP_068548793.1.
- Acetyl-CoA + D-Glucosamine 1-phosphate -> N-Acetyl-D-glucosamine 1-phosphate + CoA + H+ in the cytosol. Glucosamine-1-phosphate N-acetyltransferase (EC 2.3.1.157), encoded by WP_083498599.1.
- N-Acetyl-D-glucosamine 1-phosphate + H+ + UTP -> Diphosphate + UDP-N-acetyl-D-glucosamine in the cytosol. UDP-N-acetylglucosamine diphosphorylase (EC 2.7.7.23), encoded by WP_083498599.1.
- Phosphoenolpyruvate + UDP-N-acetyl-D-glucosamine -> Phosphate + UDP-N-acetyl-3-O-(1-carboxyvinyl)-D-glucosamine in the cytosol. UDP-N-acetylglucosamine 1-carboxyvinyltransferase (EC 2.5.1.7), encoded by WP_068550699.1.
- H+ + NADPH + UDP-N-acetyl-3-O-(1-carboxyvinyl)-D-glucosamine -> NADP+ + UDP-N-acetylmuramate in the cytosol. UDP-N-acetylenolpyruvoylglucosamine reductase (EC 1.3.1.98), encoded by WP_068549841.1.
- L-Alanine + ATP + UDP-N-acetylmuramate -> ADP + H+ + Phosphate + UDP-N-acetylmuramoyl-L-alanine in the cytosol. UDP-N-acetylmuramoyl-L-alanine synthetase (EC 6.3.2.8), encoded by WP_068549842.1.
- ATP + D-Glutamate + UDP-N-acetylmuramoyl-L-alanine -> ADP + H+ + Phosphate + UDP-N-acetylmuramoyl-L-alanyl-D-glutamate in the cytosol. UDP-N-acetylmuramoyl-L-alanyl-D-glutamate synthetase (EC 6.3.2.9), encoded by WP_068549844.1.
- Meso-2,6-Diaminoheptanedioate + ATP + UDP-N-acetylmuramoyl-L-alanyl-D-glutamate -> ADP + H+ + Phosphate + UDP-N-acetylmuramoyl-L-alanyl-D-gamma-glutamyl-meso-2,6-diaminopimelate in the cytosol. UDP-N-acetylmuramoyl-L-alanyl-D-glutamyl-meso-2,6-diaminopimelate synthetase (EC 6.3.2.13), encoded by WP_068549847.1.
- CTP + D-Glucose 1-phosphate + H+ <-> Diphosphate + CDP-glucose in the cytosol. Alpha-D-glucose cytidylyltransferase (EC 2.7.7.33), no gene assigned.
- CDP-glucose -> H2O + CDP-4-dehydro-6-deoxy-D-glucose in the cytosol. CDP glucose 4 6 dehydratase (EC 4.2.1.45), no gene assigned.
- H+ + NADH + CDP-4-dehydro-6-deoxy-D-glucose -> H2O + NAD+ + CDP-4-dehydro-3-6-dideoxy-D-glucose in the cytosol. CDP 4 dehydro 6 deoxyglucose reductase, no gene assigned.
- H+ + NADH + CDP-4-dehydro-3-6-dideoxy-D-glucose -> NAD+ + CDP-abequose in the cytosol. CDP abequose synthase, no gene assigned.
- CDP-abequose + Undecaprenyl diphosphate galactose-rhamnose-mannose -> CDP + H+ + Undecaprenyl diphosphate galactose-rhamnose-mannose-abequose in the cytosol. Abequosyl transferase, no gene assigned.
- Acetyl-CoA + Undecaprenyl diphosphate galactose-rhamnose-mannose-abequose -> CoA + Undecaprenyl diphosphate galactose-rhamnose-mannose-abequose-acetyl in the cytosol. O-antigen Acetyl-Transferase, no gene assigned.
- DTTP + D-Glucose 1-phosphate + H+ -> DTDPglucose + Diphosphate in the cytosol. Glucose-1-phosphate thymidylyltransferase (EC 2.7.7.24), encoded by WP_068548954.1.
- DTDPglucose -> DTDP-4-dehydro-6-deoxy-D-glucose + H2O in the cytosol. DTDPglucose 4,6-dehydratase (EC 4.2.1.46), encoded by WP_068548950.1 or WP_068550266.1.
- DTDP-4-dehydro-6-deoxy-D-glucose -> DTDP-4-dehydro-6-deoxy-L-mannose in the cytosol. DTDP-4-dehydrorhamnose 3,5-epimerase (EC 5.1.3.13), encoded by WP_068548952.1.
- DTDP-4-dehydro-6-deoxy-L-mannose + H+ + NADPH -> DTDP-L-rhamnose + NADP+ in the cytosol. DTDP-4-dehydrorhamnose reductase (EC 1.1.1.133), encoded by WP_068548948.1.
- DTDP-L-rhamnose + Undecaprenyl diphosphate galactose -> DTDP + H+ + Undecaprenyl diphosphate galactose-rhamnose in the cytosol. Rhamnosyl transferase, no gene assigned.
- GDP-D-mannose + Undecaprenyl diphosphate galactose-rhamnose -> GDP + H+ + Undecaprenyl diphosphate galactose-rhamnose-mannose in the cytosol. Mannosyl transferase, no gene assigned.
- D-Glucose 1-phosphate + H+ + UTP -> Diphosphate + UDPglucose in the cytosol. UTP-glucose-1-phosphate uridylyltransferase (irreversible) (EC 2.7.7.9), encoded by WP_068549923.1.
- H2O + 2 NAD+ + UDPglucose -> 3 H+ + 2 NADH + UDP-D-glucuronate in the cytosol. UDPglucose 6-dehydrogenase (EC 1.1.1.22), encoded by WP_068549206.1.
- D-Fructose 6-phosphate + L-Glutamine -> D-Glucosamine 6-phosphate + L-Glutamate in the cytosol. Glutamine-fructose-6-phosphate transaminase (EC 2.6.1.16), encoded by WP_068549762.1.
- D-Glucosamine 1-phosphate <-> D-Glucosamine 6-phosphate in the cytosol. Phosphoglucosamine mutase (EC 5.4.2.10), encoded by WP_068549972.1.
- H2O + 1D-myo-Inositol 1-phosphate -> Myo-Inositol + Phosphate in the cytosol. Myo-inositol 1-phosphatase (EC 3.1.3.25), encoded by WP_068549149.1.
- H2O + Undecaprenyl diphosphate -> H+ + Phosphate + Undecaprenyl phosphate in the cytosol. Undecaprenyl-diphosphatase, encoded by WP_068549686.1.
- 2 H+ + Undecaprenyl phosphate + UDPgalactose -> UMP + Undecaprenyl diphosphate galactose in the cytosol. Undecaprenol-phosphate galactosephosphotransferase, no gene assigned.
- Undecaprenyl phosphate + Uridine 5''-diphospho-{beta}-4-deoxy-4-amino-L-arabinose -> Undecaprenyl phosphate-4-amino-4-deoxy-L-arabinose + UDP in the cytosol. Undecaprenyl phosphate 4-amino-4-deoxy L-arabinose synthase, encoded by WP_068549740.1.
- H2O + Undecaprenyl diphosphate -> H+ + Phosphate + Undecaprenyl phosphate in the extracellular space. Undecaprenyl-diphosphatase (periplasm), encoded by WP_068549686.1.
- GDP-D-mannose + H2O -> GMP + 2 H+ + D-Mannose 1-phosphate in the cytosol. GDP-mannose phyrophosphatase (EC 3.6.1.21), no gene assigned.
- GDP + H+ + D-Mannose 1-phosphate -> GDP-D-mannose + Phosphate in the cytosol. Mannose-1-phosphate guanylyltransferase (GDP) (EC 2.7.7.22), encoded by WP_083498557.1 or WP_083498657.1.

Genes: WP_068550622.1, WP_068550104.1, WP_068550128.1, WP_068550102.1, WP_068550107.1, WP_068549840.1, WP_068550106.1, WP_068548793.1, WP_083498599.1, WP_068548954.1, WP_068549923.1, WP_068549762.1, WP_083498557.1, WP_083498657.1, WP_068549149.1, WP_068549845.1, WP_068549972.1, WP_068548952.1, WP_068548948.1, WP_068548950.1, WP_068550266.1, WP_068549847.1, WP_068550699.1, WP_068549843.1, WP_068549844.1, WP_068549842.1, WP_068549841.1, WP_068549686.1, WP_068549206.1, WP_068549846.1, WP_068549740.1

Subsystem: Cell Envelope Biosynthesis